Organism: Chelydra serpentina. Proteins placed by automatic annotation (unreviewed entries).

Sub-pathway: L-asparagine from L-aspartate (L-Gln route)
Step 1 of 1: asparagine synthase (glutamine-hydrolyzing) (EC 6.3.5.4). Genes: ENSCSRG00000008428.1 (A0A8C3SE56)
  L-aspartate + L-glutamine + ATP + H2O = L-asparagine + L-glutamate + AMP + diphosphate + H(+) [RHEA:12228]

Not placed at a step:
Other members. Genes: ASNS (G0U57_018699, A0A8T1TFG9)

Pathway: L-asparagine biosynthesis (amino-acid biosynthesis) in Chelydra serpentina.
